UDP-N-acetyl-alpha-D-glucosamine biosynthesis in Apostichopus japonicus

Class: Nucleotide-sugar biosynthesis. Proteins placed by automatic annotation (unreviewed entries).

Sub-pathway: N-acetyl-alpha-D-glucosamine 1-phosphate from alpha-D-glucosamine 6-phosphate (route I)
Step 1 of 2: glucosamine-phosphate N-acetyltransferase (EC 2.3.1.4). Genes: BSL78_22488 (A0A2G8JY83)
  D-glucosamine 6-phosphate + acetyl-CoA = N-acetyl-D-glucosamine 6-phosphate + CoA + H(+) [RHEA:10292]
Step 2 of 2: phosphoacetylglucosamine mutase (EC 5.4.2.3). Genes: BSL78_04474 (A0A2G8LE72)
  N-acetyl-alpha-D-glucosamine 1-phosphate = N-acetyl-D-glucosamine 6-phosphate [RHEA:23804]
